XMP biosynthesis via de novo pathway in Colletotrichum shisoi

Class: Purine metabolism. Proteins placed by automatic annotation (unreviewed entries).

Sub-pathway: XMP from IMP
Step 1 of 1: IMP dehydrogenase (EC 1.1.1.205). Genes: CSHISOI_03000 (A0A5Q4BZF5)
  IMP + NAD(+) + H2O = XMP + NADH + H(+) [RHEA:11708]
